A KEGG organism pathway
Organism: Mycobacterium burgundiense (Prokaryotes > Bacteria > Actinomycetota > Mycolicibacterium)
Projected from a reference pathway through KEGG orthologs, so not all of it need apply to this organism.
Only part of this genome's gene assignments is listed here.

Reaction sequence 1
Step 1: 5-Phospho-alpha-D-ribose 1-diphosphate + L-Glutamine => 5-Phosphoribosylamine. 5-Phosphoribosylamine + Diphosphate + L-Glutamate <=> L-Glutamine + 5-Phospho-alpha-D-ribose 1-diphosphate + H2O (R01072, EC 2.4.2.14). Catalysed by amidophosphoribosyltransferase: purF (MU0053_000615).
Step 2: 5-Phosphoribosylamine => 5'-Phosphoribosylglycinamide. ATP + 5-Phosphoribosylamine + Glycine <=> ADP + Orthophosphate + 5'-Phosphoribosylglycinamide (R04144, EC 6.3.4.13). Catalysed by phosphoribosylamine---glycine ligase: purD (MU0053_000515).
Step 3: 5'-Phosphoribosylglycinamide => 5'-Phosphoribosyl-N-formylglycinamide. 10-Formyltetrahydrofolate + 5'-Phosphoribosylglycinamide <=> Tetrahydrofolate + 5'-Phosphoribosyl-N-formylglycinamide (R04325, EC 2.1.2.2). Catalysed by phosphoribosylglycinamide formyltransferase 1: purN (MU0053_000819). Alternatively: Formate + ATP + 5'-Phosphoribosylglycinamide <=> ADP + Orthophosphate + 5'-Phosphoribosyl-N-formylglycinamide (R06974, EC 6.3.1.21). Catalysed by phosphoribosylglycinamide formyltransferase 2: purT (MU0053_004137).
Step 4: 5'-Phosphoribosyl-N-formylglycinamide => 2-(Formamido)-N1-(5'-phosphoribosyl)acetamidine. ATP + 5'-Phosphoribosyl-N-formylglycinamide + L-Glutamine + H2O <=> ADP + Orthophosphate + 2-(Formamido)-N1-(5'-phosphoribosyl)acetamidine + L-Glutamate (R04463, EC 6.3.5.3). Catalysed by phosphoribosylformylglycinamidine synthase subunit PurS: purS (MU0053_000604); phosphoribosylformylglycinamidine synthase subunit PurQ / glutaminase: purQ (MU0053_000605); phosphoribosylformylglycinamidine synthase subunit PurL: purL (MU0053_000610).
Step 5: 2-(Formamido)-N1-(5'-phosphoribosyl)acetamidine => Aminoimidazole ribotide. ATP + 2-(Formamido)-N1-(5'-phosphoribosyl)acetamidine <=> ADP + Orthophosphate + Aminoimidazole ribotide (R04208, EC 6.3.3.1). Catalysed by phosphoribosylformylglycinamidine cyclo-ligase: purM (MU0053_000616).
Step 6: Aminoimidazole ribotide => 5-Carboxyamino-1-(5-phospho-D-ribosyl)imidazole. ATP + Aminoimidazole ribotide + HCO3- <=> ADP + Orthophosphate + 5-Carboxyamino-1-(5-phospho-D-ribosyl)imidazole (R07404, EC 6.3.4.18). Catalysed by 5-(carboxyamino)imidazole ribonucleotide synthase: MU0053_003584.
Step 7: 5-Carboxyamino-1-(5-phospho-D-ribosyl)imidazole <=> 1-(5-Phospho-D-ribosyl)-5-amino-4-imidazolecarboxylate (R07405, EC 5.4.99.18). Catalysed by 5-(carboxyamino)imidazole ribonucleotide mutase: purE (MU0053_003583).
Step 8: 1-(5-Phospho-D-ribosyl)-5-amino-4-imidazolecarboxylate <=> 1-(5'-Phosphoribosyl)-5-amino-4-(N-succinocarboxamide)-imidazole. ATP + 1-(5-Phospho-D-ribosyl)-5-amino-4-imidazolecarboxylate + L-Aspartate <=> ADP + Orthophosphate + 1-(5'-Phosphoribosyl)-5-amino-4-(N-succinocarboxamide)-imidazole (R04591, EC 6.3.2.6). Catalysed by phosphoribosylaminoimidazole-succinocarboxamide synthase: MU0053_000596.
Step 9: 1-(5'-Phosphoribosyl)-5-amino-4-(N-succinocarboxamide)-imidazole <=> 1-(5'-Phosphoribosyl)-5-amino-4-imidazolecarboxamide. 1-(5'-Phosphoribosyl)-5-amino-4-(N-succinocarboxamide)-imidazole <=> Fumarate + 1-(5'-Phosphoribosyl)-5-amino-4-imidazolecarboxamide (R04559, EC 4.3.2.2). Catalysed by adenylosuccinate lyase: purB (MU0053_000591).
Step 10: 1-(5'-Phosphoribosyl)-5-amino-4-imidazolecarboxamide => 1-(5'-Phosphoribosyl)-5-formamido-4-imidazolecarboxamide. 10-Formyltetrahydrofolate + 1-(5'-Phosphoribosyl)-5-amino-4-imidazolecarboxamide <=> Tetrahydrofolate + 1-(5'-Phosphoribosyl)-5-formamido-4-imidazolecarboxamide (R04560, EC 2.1.2.3). Catalysed by phosphoribosylaminoimidazolecarboxamide formyltransferase / IMP cyclohydrolase: purH (MU0053_000820).
Step 11: 1-(5'-Phosphoribosyl)-5-formamido-4-imidazolecarboxamide <=> IMP. IMP + H2O <=> 1-(5'-Phosphoribosyl)-5-formamido-4-imidazolecarboxamide (R01127, EC 3.5.4.10). Catalysed by phosphoribosylaminoimidazolecarboxamide formyltransferase / IMP cyclohydrolase: purH.

Reaction sequence 2
Step 1: IMP => Xanthosine 5'-phosphate. IMP + NAD+ + H2O <=> Xanthosine 5'-phosphate + NADH + H+ (R01130, EC 1.1.1.205). Catalysed by IMP dehydrogenase: MU0053_002963, MU0053_003688, guaB (MU0053_003689).
Step 2: Xanthosine 5'-phosphate => GMP. ATP + Xanthosine 5'-phosphate + Ammonia <=> AMP + Diphosphate + GMP (R01230, EC 6.3.5.2). Catalysed by GMP synthase (glutamine-hydrolysing): guaA (MU0053_003685). Alternatively: ATP + Xanthosine 5'-phosphate + L-Glutamine + H2O <=> AMP + Diphosphate + GMP + L-Glutamate (R01231, EC 6.3.5.2). Catalysed by GMP synthase (glutamine-hydrolysing): guaA.
Step 3: GMP <=> GDP. ATP + GMP <=> ADP + GDP (R00332, EC 2.7.4.8). Catalysed by guanylate kinase: gmk (MU0053_002759).
Step 4: GDP <=> GTP. ATP + GDP <=> ADP + GTP (R00330, EC 2.7.4.6). Catalysed by nucleoside-diphosphate kinase: ndk (MU0053_001641).

Reaction sequence 3
Step 1: IMP => N6-(1,2-Dicarboxyethyl)-AMP. GTP + IMP + L-Aspartate <=> GDP + Orthophosphate + N6-(1,2-Dicarboxyethyl)-AMP (R01135, EC 6.3.4.4). Catalysed by adenylosuccinate synthase: MU0053_004141.
Step 2: N6-(1,2-Dicarboxyethyl)-AMP => AMP. N6-(1,2-Dicarboxyethyl)-AMP <=> Fumarate + AMP (R01083, EC 4.3.2.2). Catalysed by adenylosuccinate lyase: purB.
Step 3: AMP <=> ADP. ATP + AMP <=> 2 ADP (R00127, EC 2.7.4.3). Catalysed by adenylate kinase: MU0053_003786.
Step 4: ADP <=> ATP. ATP + NDP <=> ADP + Nucleoside triphosphate (R00331, EC 2.7.4.6). Catalysed by nucleoside-diphosphate kinase: ndk.

Reaction sequence 4
Step 1: ADP => dADP. dADP + Thioredoxin disulfide + H2O <=> Thioredoxin + ADP (R02017, EC 1.17.4.1). Catalysed by ribonucleoside-diphosphate reductase alpha chain: nrdE (MU0053_003325); ribonucleoside-diphosphate reductase beta chain: nrdF (MU0053_000649), nrdF (MU0053_003316), MU0053_004501.
Step 2: dADP <=> dATP. ATP + dADP <=> ADP + dATP (R01137, EC 2.7.4.6). Catalysed by nucleoside-diphosphate kinase: ndk.
Step 3: New starting compound: GDP => dGDP. dGDP + Thioredoxin disulfide + H2O <=> GDP + Thioredoxin (R02019, EC 1.17.4.1). Catalysed by ribonucleoside-diphosphate reductase alpha chain: nrdE; ribonucleoside-diphosphate reductase beta chain: nrdF, MU0053_004501.
Step 4: dGDP <=> dGTP. ATP + dGDP <=> ADP + dGTP (R01857, EC 2.7.4.6). Catalysed by nucleoside-diphosphate kinase: ndk.
Step 5: New starting compound: CDP => dCDP. dCDP + Thioredoxin disulfide + H2O <=> Thioredoxin + CDP (R02024, EC 1.17.4.1). Catalysed by ribonucleoside-diphosphate reductase alpha chain: nrdE; ribonucleoside-diphosphate reductase beta chain: nrdF, MU0053_004501.
Step 6: dCDP => dCTP. ATP + dCDP <=> ADP + dCTP (R02326, EC 2.7.4.6). Catalysed by nucleoside-diphosphate kinase: ndk.
Step 7: New starting compound: UDP => dUDP. dUDP + Thioredoxin disulfide + H2O <=> Thioredoxin + UDP (R02018, EC 1.17.4.1). Catalysed by ribonucleoside-diphosphate reductase alpha chain: nrdE; ribonucleoside-diphosphate reductase beta chain: nrdF, MU0053_004501.
Step 8: dUDP => dUTP. ATP + dUDP <=> ADP + dUTP (R02331, EC 2.7.4.6). Catalysed by nucleoside-diphosphate kinase: ndk.

Reaction sequence 5 (genes listed for only part of it)
Step 1: AMP => IMP. Reaction R00181.
Step 2: IMP => Inosine. IMP + H2O <=> Inosine + Orthophosphate (R01126, EC 3.1.3.5). Catalysed by 5'-nucleotidase: MU0053_004487; 5'/3'-nucleotidase: MU0053_005023.
Step 3: From the substrate of step 1: AMP => Adenosine. AMP + H2O <=> Adenosine + Orthophosphate (R00183, EC 3.1.3.5). Catalysed by 5'-nucleotidase: MU0053_004487; 5'/3'-nucleotidase: MU0053_005023.
Step 4: Adenosine => Inosine. Adenosine + H2O <=> Inosine + Ammonia (R01560, EC 3.5.4.4). Catalysed by adenosine deaminase: MU0053_003632; purine-nucleoside/S-methyl-5'-thioadenosine phosphorylase / adenosine deaminase: pgeF (MU0053_002100).
Step 5: Inosine <=> Hypoxanthine. Inosine + Orthophosphate <=> Hypoxanthine + alpha-D-Ribose 1-phosphate (R01863, EC 2.4.2.1). Catalysed by purine-nucleoside phosphorylase: MU0053_003627; purine-nucleoside/S-methyl-5'-thioadenosine phosphorylase / adenosine deaminase: pgeF.
Step 6: Hypoxanthine => Xanthine. Hypoxanthine + NAD+ + H2O <=> Xanthine + NADH + H+ (R01768, EC 1.17.1.4). Catalysed by xanthine dehydrogenase YagR molybdenum-binding subunit: MU0053_001849; xanthine dehydrogenase YagS FAD-binding subunit: MU0053_001850.
Step 7: Xanthine => Urate. Xanthine + NAD+ + H2O <=> Urate + NADH + H+ (R02103, EC 1.17.1.4). Catalysed by xanthine dehydrogenase YagR molybdenum-binding subunit: MU0053_001849; xanthine dehydrogenase YagS FAD-binding subunit: MU0053_001850.

Reaction sequence 6 (genes listed for only part of it)
Step 1: GMP => Guanosine. GMP + H2O <=> Guanosine + Orthophosphate (R01227, EC 3.1.3.5). Catalysed by 5'-nucleotidase: MU0053_004487; 5'/3'-nucleotidase: MU0053_005023.
Step 2: Guanosine <=> Guanine. Guanosine + Orthophosphate <=> Guanine + alpha-D-Ribose 1-phosphate (R02147, EC 2.4.2.1). Catalysed by purine-nucleoside phosphorylase: MU0053_003627; purine-nucleoside/S-methyl-5'-thioadenosine phosphorylase / adenosine deaminase: pgeF.
Step 3: Guanine => Xanthine. Reaction R01676.
Step 4: Xanthine => Urate. Reaction R02103 (MU0053_001849, MU0053_001850), as in step 7 of reaction sequence 5.

Further reactions
5-Hydroxy-2-oxo-4-ureido-2,5-dihydro-1H-imidazole-5-carboxylate => (S)-Allantoin. 5-Hydroxy-2-oxo-4-ureido-2,5-dihydro-1H-imidazole-5-carboxylate <=> (S)-Allantoin + CO2 (R06604, EC 4.1.1.97). Catalysed by 2-oxo-4-hydroxy-4-carboxy-5-ureidoimidazoline decarboxylase: MU0053_000331.
D-Ribose 5-phosphate => 5-Phospho-alpha-D-ribose 1-diphosphate. ATP + D-Ribose 5-phosphate <=> AMP + 5-Phospho-alpha-D-ribose 1-diphosphate (R01049, EC 2.7.6.1). Catalysed by ribose-phosphate pyrophosphokinase: MU0053_000892.
1-(5'-Phosphoribosyl)-5-amino-4-imidazolecarboxamide <=> 5-Amino-4-imidazolecarboxyamide. 1-(5'-Phosphoribosyl)-5-amino-4-imidazolecarboxamide + Diphosphate <=> 5-Amino-4-imidazolecarboxyamide + 5-Phospho-alpha-D-ribose 1-diphosphate (R04378, EC 2.4.2.7). Catalysed by adenine phosphoribosyltransferase: MU0053_002854.
Hypoxanthine => IMP. IMP + Diphosphate <=> Hypoxanthine + 5-Phospho-alpha-D-ribose 1-diphosphate (R01132, EC 2.4.2.8). Catalysed by hypoxanthine phosphoribosyltransferase: hpt (MU0053_000336).
Adenine <=> Deoxyadenosine. Deoxyadenosine + Orthophosphate <=> Adenine + 2-Deoxy-D-ribose 1-phosphate (R02557, EC 2.4.2.1). Catalysed by purine-nucleoside phosphorylase: MU0053_003627.
dAMP <=> dADP. ATP + dAMP <=> ADP + dADP (R01547, EC 2.7.4.3). Catalysed by adenylate kinase: MU0053_003786.
dAMP <=> Deoxyadenosine. dAMP + H2O <=> Deoxyadenosine + Orthophosphate (R02088, EC 3.1.3.5). Catalysed by 5'-nucleotidase: MU0053_004487; 5'/3'-nucleotidase: MU0053_005023.
Deoxyadenosine => Deoxyinosine. Deoxyadenosine + H2O <=> Deoxyinosine + Ammonia (R02556, EC 3.5.4.4). Catalysed by adenosine deaminase: MU0053_003632.
Deoxyinosine <=> Hypoxanthine. Deoxyinosine + Orthophosphate <=> Hypoxanthine + 2-Deoxy-D-ribose 1-phosphate (R02748, EC 2.4.2.1). Catalysed by purine-nucleoside phosphorylase: MU0053_003627.
AMP <=> Adenine. AMP + Diphosphate <=> Adenine + 5-Phospho-alpha-D-ribose 1-diphosphate (R00190, EC 2.4.2.7). Catalysed by adenine phosphoribosyltransferase: MU0053_002854.
Inosine => Hypoxanthine. Inosine + H2O <=> Hypoxanthine + D-Ribose (R01770, EC 3.2.2.1). Catalysed by purine nucleosidase: MU0053_003682.
Adenosine <=> AMP. ATP + Adenosine <=> ADP + AMP (R00185, EC 2.7.1.20). Catalysed by adenosine kinase: MU0053_002054, MU0053_004412.
Adenosine => Adenine. Adenosine + H2O <=> Adenine + D-Ribose (R01245, EC 3.2.2.1). Catalysed by purine nucleosidase: MU0053_003682.
Adenosine <=> Adenine. Adenosine + Orthophosphate <=> Adenine + alpha-D-Ribose 1-phosphate (R01561, EC 2.4.2.1). Catalysed by purine-nucleoside phosphorylase: MU0053_003627; purine-nucleoside/S-methyl-5'-thioadenosine phosphorylase / adenosine deaminase: pgeF.
Xanthine => Xanthosine 5'-phosphate. Xanthosine 5'-phosphate + Diphosphate <=> Xanthine + 5-Phospho-alpha-D-ribose 1-diphosphate (R02142, EC 2.4.2.8). Catalysed by hypoxanthine phosphoribosyltransferase: hpt.
Xanthosine 5'-phosphate => Xanthosine. Xanthosine 5'-phosphate + H2O <=> Xanthosine + Orthophosphate (R02719, EC 3.1.3.5). Catalysed by 5'-nucleotidase: MU0053_004487; 5'/3'-nucleotidase: MU0053_005023.
Xanthosine => Xanthine. Xanthosine + H2O <=> Xanthine + D-Ribose (R02143, EC 3.2.2.1). Catalysed by purine nucleosidase: MU0053_003682.
Xanthosine <=> Xanthine. Xanthosine + Orthophosphate <=> Xanthine + alpha-D-Ribose 1-phosphate (R02297, EC 2.4.2.1). Catalysed by purine-nucleoside phosphorylase: MU0053_003627.
Urea => HCO3- + Ammonia. Urea + 2 H2O <=> HCO3- + 2 Ammonia (R13420, EC 3.5.1.5). Catalysed by urease subunit alpha: MU0053_002359; urease subunit beta: MU0053_002358; urease subunit gamma: MU0053_002357.
ADP => P1,P4-Bis(5'-adenosyl)tetraphosphate. ADP + ATP <=> Orthophosphate + P1,P4-Bis(5'-adenosyl)tetraphosphate (R00126, EC 2.7.7.53). Catalysed by ATP adenylyltransferase: MU0053_002873.
ATP => AMP. ATP + H2O <=> AMP + Diphosphate (R00087, EC 3.6.1.9). Catalysed by nucleoside triphosphate diphosphatase: MU0053_000897.
ATP => 3',5'-Cyclic AMP. ATP <=> 3',5'-Cyclic AMP + Diphosphate (R00089, EC 4.6.1.1). Catalysed by adenylate cyclase: MU0053_000318, MU0053_001201, MU0053_001411, MU0053_002590, MU0053_003700.
3',5'-Cyclic AMP => AMP. 3',5'-Cyclic AMP + H2O <=> AMP (R00191, EC 3.1.4.53). Catalysed by 3',5'-cyclic-AMP phosphodiesterase: MU0053_001808.
GMP => IMP. IMP + Ammonia + NADP+ <=> GMP + NADPH + H+ (R01134, EC 1.7.1.7). Catalysed by GMP reductase: MU0053_002351.
Guanosine => Guanine. Guanosine + H2O <=> Guanine + D-Ribose (R01677, EC 3.2.2.1). Catalysed by purine nucleosidase: MU0053_003682.
Guanine => GMP. GMP + Diphosphate <=> Guanine + 5-Phospho-alpha-D-ribose 1-diphosphate (R01229, EC 2.4.2.8). Catalysed by hypoxanthine phosphoribosyltransferase: hpt.
dGTP => dGMP. dGTP + H2O <=> dGMP + Diphosphate (R01855, EC 3.6.1.-). Catalysed by XTP/dITP diphosphohydrolase: rdgB (MU0053_001402).
dGMP <=> Deoxyguanosine. dGMP + H2O <=> Deoxyguanosine + Orthophosphate (R01968, EC 3.1.3.5). Catalysed by 5'-nucleotidase: MU0053_004487; 5'/3'-nucleotidase: MU0053_005023.
dGMP <=> dGDP. ATP + dGMP <=> ADP + dGDP (R02090, EC 2.7.4.8). Catalysed by guanylate kinase: gmk.
N6-Succino-2-amino-2'-deoxyadenylate => dZMP. N6-Succino-2-amino-2'-deoxyadenylate <=> dZMP + Fumarate (R12851, EC 4.3.2.2). Catalysed by adenylosuccinate lyase: purB.
dZMP => dZDP. dZMP + ATP <=> dZDP + ADP (R12852, EC 2.7.4.8). Catalysed by guanylate kinase: gmk.
dZDP => dZTP. dZDP + ATP <=> dZTP + ADP (R12853, EC 2.7.4.6). Catalysed by nucleoside-diphosphate kinase: ndk.
Deoxyguanosine <=> Guanine. Deoxyguanosine + Orthophosphate <=> Guanine + 2-Deoxy-D-ribose 1-phosphate (R01969, EC 2.4.2.1). Catalysed by purine-nucleoside phosphorylase: MU0053_003627.
dGTP => Deoxyguanosine. dGTP + H2O <=> Deoxyguanosine + Triphosphate (R01856, EC 3.1.5.1). Catalysed by dGTPase: MU0053_001785.
GTP => GMP. GTP + H2O <=> GMP + Diphosphate (R00426, EC 3.6.1.9). Catalysed by nucleoside triphosphate diphosphatase: MU0053_000897.
GTP => Guanosine 3'-diphosphate 5'-triphosphate. ATP + GTP <=> AMP + Guanosine 3'-diphosphate 5'-triphosphate (R00429, EC 2.7.6.5). Catalysed by GTP diphosphokinase / guanosine-3',5'-bis(diphosphate) 3'-diphosphatase: MU0053_002853.
Guanosine 3'-diphosphate 5'-triphosphate <=> Guanosine 3',5'-bis(diphosphate). Guanosine 3'-diphosphate 5'-triphosphate + H2O <=> Guanosine 3',5'-bis(diphosphate) + Orthophosphate (R03409, EC 3.6.1.11, 3.6.1.40). Catalysed by exopolyphosphatase / guanosine-5'-triphosphate,3'-diphosphate pyrophosphatase: MU0053_000905.
Guanosine 3',5'-bis(diphosphate) <=> GDP. Guanosine 3',5'-bis(diphosphate) + H2O <=> GDP + Diphosphate (R00336, EC 3.1.7.2). Catalysed by GTP diphosphokinase / guanosine-3',5'-bis(diphosphate) 3'-diphosphatase: MU0053_002853.
GTP => 3',5'-Cyclic GMP. GTP <=> 3',5'-Cyclic GMP + Diphosphate (R00434, EC 4.6.1.1). Catalysed by adenylate cyclase: MU0053_000318, MU0053_001201, MU0053_001411, MU0053_002590, MU0053_003700.
IDP <=> ITP. ATP + IDP <=> ADP + ITP (R00722, EC 2.7.4.6). Catalysed by nucleoside-diphosphate kinase: ndk.
ITP => IMP. ITP + H2O <=> IMP + Diphosphate (R00720, EC 3.6.1.66). Catalysed by XTP/dITP diphosphohydrolase: rdgB; nucleoside triphosphate diphosphatase: MU0053_000897.
alpha-D-Ribose 1-phosphate <=> D-Ribose 5-phosphate (R01057, EC 5.4.2.2). Catalysed by phosphoglucomutase: pgm (MU0053_003393).
XTP => Xanthosine 5'-phosphate. XTP + H2O <=> Xanthosine 5'-phosphate + Diphosphate (R02720, EC 3.6.1.66). Catalysed by XTP/dITP diphosphohydrolase: rdgB.
dIDP <=> dITP. ATP + dIDP <=> ADP + dITP (R03530, EC 2.7.4.6). Catalysed by nucleoside-diphosphate kinase: ndk.
dITP => 2'-Deoxyinosine 5'-phosphate. dITP + H2O <=> 2'-Deoxyinosine 5'-phosphate + Diphosphate (R03531, EC 3.6.1.66). Catalysed by XTP/dITP diphosphohydrolase: rdgB.
3'-AMP => Adenosine. 3'-AMP + H2O <=> Adenosine + Orthophosphate (R01562, EC 3.1.3.6). Catalysed by 5'/3'-nucleotidase: MU0053_005023.
Guanosine 3'-phosphate => Guanosine. Guanosine 3'-phosphate + H2O <=> Guanosine + Orthophosphate (R02148, EC 3.1.3.6). Catalysed by 5'/3'-nucleotidase: MU0053_005023.
Sulfate => Adenylyl sulfate. ATP + Sulfate <=> Diphosphate + Adenylyl sulfate (R00529, EC 2.7.7.4). Catalysed by bifunctional enzyme CysN/CysC: cysN (MU0053_001222); sulfate adenylyltransferase subunit 2: cysD (MU0053_001221).
Adenylyl sulfate => 3'-Phosphoadenylyl sulfate. ATP + Adenylyl sulfate <=> ADP + 3'-Phosphoadenylyl sulfate (R00509, EC 2.7.1.25). Catalysed by bifunctional enzyme CysN/CysC: cysN.
Adenylyl sulfate => P1,P4-Bis(5'-adenosyl)tetraphosphate. Adenylyl sulfate + ATP <=> Sulfate + P1,P4-Bis(5'-adenosyl)tetraphosphate (R01618, EC 2.7.7.53). Catalysed by ATP adenylyltransferase: MU0053_002873.

The pathway described above: Purine metabolism - Mycobacterium burgundiense
KEGG pathway mbug00230
Class: Metabolism > Nucleotide metabolism

Modules complete in this genome
De novo purine biosynthesis, PRPP + glutamine => IMP (M00048)
Adenine ribonucleotide biosynthesis, IMP => ADP,ATP (M00049)
Guanine ribonucleotide biosynthesis, IMP => GDP,GTP (M00050)
Deoxyribonucleotide biosynthesis, ADP/GDP/CDP/UDP => dATP/dGTP/dCTP/dUTP (M00053)
PRPP biosynthesis, ribose-5P => PRPP (M00005)
